Carbohydrate-active enzymes of one genome, by CAZy family (locus or protein name [GenBank protein]).
Glycoside Hydrolases (GH) in 37 proteins; GlycosylTransferases (GT) in 27 proteins; Polysaccharide Lyases (PL) in 1 proteins; Carbohydrate Esterases (CE) in 4 proteins; Carbohydrate-Binding Modules (CBM) in 8 proteins

GH1 (6): HPC60_02460 [QLF89626.1]; HPC60_08840 [QLF90703.1]; HPC60_12005 [QLF91253.1]; HPC60_10325 [QLF90967.1]; HPC60_02605 [QLF89651.1]; HPC60_03880 (AscB) [QLF89880.1]
GH2 (1): HPC60_05970 [QLF90239.1]
GH3 (1): HPC60_10545 [QLF91005.1]
GH8 (1): HPC60_01615 [QLF89486.1]
GH13 (5): HPC60_01350 [QLF89439.1]; HPC60_03920 [QLF89887.1]; HPC60_02620 [QLF89654.1]; HPC60_03930 [QLF91489.1]; HPC60_03915 [QLF89886.1]
GH20 (1): HPC60_02625 [QLF89655.1]
GH25 (2): HPC60_00475 [QLF89283.1]; HPC60_09050 [QLF90739.1]
GH38 (1): HPC60_02645 [QLF89658.1]
GH43 (1): HPC60_12810 [QLF91391.1]
GH43+CBM91 (1): HPC60_02705 [QLF89668.1]
GH65 (3): HPC60_10390 [QLF90978.1]; HPC60_10510 [QLF91538.1]; HPC60_03910 [QLF89885.1]
GH73 (2): HPC60_05610 [QLF90190.1]; HPC60_01955 [QLF89546.1]
GH73+CBM50+CBM50+CBM50 (2): HPC60_09300 [QLF90785.1]; HPC60_10615 [QLF91017.1]
GH77 (1): HPC60_11415 [QLF91141.1]
GH85+CBM32 (1): HPC60_02615 [QLF89653.1]
GH92 (1): HPC60_02660 [QLF89660.1]
GH125 (1): HPC60_02650 [QLF91480.1]
GH170 (2): HPC60_00425 [QLF89273.1]; HPC60_08820 [QLF90699.1]
GHnc (1): HPC60_13335 [QLF91592.1]
GT2 (12): HPC60_00045 [QLF89209.1]; HPC60_08985 [QLF90729.1]; HPC60_11345 [QLF91129.1]; HPC60_08415 (fragment) [QLF90625.1]; HPC60_08595 [QLF90657.1]; HPC60_08965 [QLF90726.1]; HPC60_08995 [QLF90731.2]; HPC60_09030 [QLF90737.1]; HPC60_12755 [QLF91380.1]; HPC60_02450 [QLF89624.1]; HPC60_12770 [QLF91383.2]; HPC60_12750 [QLF91379.1]
GT4 (6): HPC60_08960 [QLF90725.1]; HPC60_09015 [QLF90735.1]; HPC60_09025 (fragment) [QLF91524.2]; HPC60_07040 [QLF90420.1]; HPC60_02440 (Asp1) [QLF89623.1]; HPC60_07035 [QLF90419.1]
GT5 (1): HPC60_11430 (GlgA) [QLF91144.1]
GT28 (1): HPC60_03125 (MurG) [QLF89745.1]
GT35 (1): HPC60_11435 [QLF91145.1]
GT51 (3): HPC60_06900 [QLF90394.1]; HPC60_10170 [QLF90940.1]; HPC60_10625 [QLF91541.1]
GT119 (3): HPC60_11290 [QLF91120.1]; HPC60_12600 [QLF91353.1]; HPC60_12650 [QLF91361.1]
PL9 (1): HPC60_13785 (fragment) [QLF91672.2]
CE4 (2): HPC60_09615 [QLF90841.1]; HPC60_01610 [QLF89485.1]
CE9 (1): HPC60_01855 (NagA) [QLF89526.1]
CE20 (1): HPC60_01635 [QLF89489.1]
CBM34+GH13 (2): HPC60_03935 [QLF89889.1]; HPC60_11440 [QNT13098.1]
CBM48+GH13 (1): HPC60_08695 [QLF90675.1]
CBM50 (1): HPC60_12740 [QLF91377.1]

This is Lactococcus lactis subsp. lactis G121.